Organism: Mus musculus (translated from human by orthology)
Evidence: text mining, prediction, high-throughput screens or automatic expansion of pathway diagrams; not curated as such by hand

Text-mined or predicted regulation:
- Transcription factors without a cited paper, each regulates transcription of [this gene product]: Cebpa, Ctcf, Egr1, Ets1, Fos, Hnf4a, Prdm14, Stat1, Tfap2c [PAZAR, DoRothEA confidence D]; E2f4 [HOCOMOCO, PAZAR, DoRothEA confidence C]; Kmt2b, Six5, Sp2, Srebf1, Srf, Zbtb11 [ReMap, DoRothEA confidence D]; Thap11 [HOCOMOCO, ReMap, DoRothEA confidence C]

Target: Cops7b
Identifier: Q8BV13
Protein name: COP9 signalosome complex subunit 7b